One subsystem of EMBL GEMs Desulfotomaculum reducens MI 1, a genome-scale metabolic model of Desulfotomaculum reducens MI 1: 13 reactions and 13 genes.
The model file names no subsystems; reactions are grouped by the subsystem or pathway that their identifiers have in BiGG, VMH, KEGG or MetaCyc, so a group may be only a fragment of its pathway.

reaction | equation | compartment | EC | gene rule | PMID
Alanyl aminopeptidase (cys-gly) | Cys-Gly + H2O → L-Cysteine + Glycine | cytosol | 3.4.13.18 | WP_011877138.1 | -
Cysteine synthase  Thiosulfate | O-Acetyl-L-serine + Reduced thioredoxin + Thiosulfate ⇌ Acetate + L-Cysteine + H+ + Sulfite + Oxidized thioredoxin | cytosol | 2.5.1.47, 2.5.1.49, 4.2.99.8 | WP_011877715.1 | -
Cysteine Desulfhydrase | L-Cysteine + H2O → Hydrogen sulfide + Ammonium + Pyruvate | cytosol | 4.4.1.8 | WP_011876799.1 or WP_011878342.1 | -
Cysteine synthase | O-Acetyl-L-serine + Hydrogen sulfide → Acetate + L-Cysteine + H+ | cytosol | 2.5.1.65 | WP_011877715.1 or WP_011879168.1 | -
Cysteine desulfurase | L-Cysteine → L-Alanine + Sulfur | cytosol | - | WP_011877365.1 | -
Cysteine transaminase | 2-Oxoglutarate + L-Cysteine ⇌ L-Glutamate + Mercaptopyruvate | cytosol | 2.6.1.3 | WP_011878037.1 | -
Cysteine synthase | O-Acetyl-L-serine + Hydrogen sulfide → Acetate + L-Cysteine | cytosol | 2.5.1.47, 2.5.1.65 | WP_011877715.1 | -
Sulfate adenyltransferase | ATP + GTP + H2O + Sulfate → Adenosine 5'-phosphosulfate + GDP + Phosphate + Diphosphate | cytosol | 2.7.7.4 | WP_011876589.1 | -
Adenylyl-sulfate kinase | Adenosine 5'-phosphosulfate + ATP → ADP + H+ + 3'-Phosphoadenylyl sulfate | cytosol | 2.7.1.25 | WP_011879294.1 | -
Phosphoadenylyl-sulfate reductase (thioredoxin) | 3'-Phosphoadenylyl sulfate + Reduced thioredoxin → 2 H+ + Adenosine 3',5'-bisphosphate + Sulfite + Oxidized thioredoxin | cytosol | 1.8.4.8 | WP_011877136.1 | -
3',5'-bisphosphate nucleotidase | H2O + Adenosine 3',5'-bisphosphate → AMP + Phosphate | cytosol | 3.1.3.7 | WP_011878099.1 | -
Serine O-acetyltransferase | Acetyl-CoA + L-Serine ⇌ O-Acetyl-L-serine + CoA | cytosol | 2.3.1.30 | WP_011876582.1 | -
O-acetyl-L-serine sulfhydrylase | O-Acetyl-L-serine + Thiosulfate → Acetate + S-Sulfo-L-cysteine | cytosol | 2.5.1.47 | WP_011877715.1 or WP_011878713.1 | -

Genes: WP_011879294.1, WP_011877715.1, WP_011877138.1, WP_011878099.1, WP_011876799.1, WP_011878342.1, WP_011877365.1, WP_011879168.1, WP_011878037.1, WP_011877136.1, WP_011876589.1, WP_011876582.1, WP_011878713.1

Subsystem: Cysteine Metabolism